A KEGG organism pathway
Organism: Marinimicrobium sp. C6131 (Prokaryotes > Bacteria > other Gammaproteobacteria > Marinimicrobium)
The steps and any description are KEGG's general ones. This genome's genes are matched to them by orthology.

## Genes
OOT55_11575: RNA pyrophosphohydrolase [K08311; EC 3.6.1.-]
rne (OOT55_05500): ribonuclease E [K08300; EC 3.1.26.12]
rhlB (OOT55_08385): ATP-dependent RNA helicase RhlB [K03732; EC 5.6.2.7]
eno (OOT55_06815): phosphopyruvate hydratase [K01689; EC 4.2.1.11]
pnp (OOT55_09955): polyribonucleotide nucleotidyltransferase [K00962; EC 2.7.7.8]
OOT55_03945: DEAD/DEAH box helicase [K11927; EC 5.6.2.7]
rnr (OOT55_00030): ribonuclease R [K12573; EC 3.1.13.1]
OOT55_06335: DEAD/DEAH box helicase [K05592; EC 5.6.2.7]
recQ (OOT55_12845): DNA helicase RecQ [K03654; EC 5.6.2.4]
OOT55_17405: RecQ family ATP-dependent DNA helicase [K03654; EC 5.6.2.4]
rho (OOT55_14925): transcription termination factor Rho [K03628]
dnaK (OOT55_10140): molecular chaperone DnaK [K04043]
groL (OOT55_01735): chaperonin GroEL [K04077; EC 5.6.1.7]
groL (OOT55_10390): chaperonin GroEL [K04077; EC 5.6.1.7]
hfq (OOT55_10215): RNA chaperone Hfq [K03666]
ppk1 (OOT55_15125): polyphosphate kinase 1 [K00937; EC 2.7.4.1]
pcnB (OOT55_09005): polynucleotide adenylyltransferase PcnB [K00970; EC 2.7.7.19]

The pathway described above: RNA degradation - Marinimicrobium sp. C6131
KEGG pathway mke03018
Class: Genetic Information Processing > Folding, sorting and degradation
